Organism: Roseateles oligotrophus. Proteins placed by automatic annotation (unreviewed entries).

Sub-pathway: menaquinol from 1,4-dihydroxy-2-naphthoate
Step 2 of 2: demethylmenaquinone methyltransferase (EC 2.1.1.163); 2-methoxy-6-polyprenyl-1,4-benzoquinol methylase (EC 2.1.1.201). Genes: ubiE (HNP55_000802, A0A840LAA9)
  a 2-demethylmenaquinol + S-adenosyl-L-methionine = a menaquinol + S-adenosyl-L-homocysteine + H(+) [RHEA:42640]
  a 2-methoxy-6-(all-trans-polyprenyl)benzene-1,4-diol + S-adenosyl-L-methionine = a 5-methoxy-2-methyl-3-(all-trans-polyprenyl)benzene-1,4-diol + S-adenosyl-L-homocysteine + H(+) [RHEA:28286]

Pathway: menaquinone biosynthesis (quinol/quinone metabolism) in Roseateles oligotrophus.
